Lysine biosynthesis in Pontibacter chinhatensis LP51
Subsystem of EMBL GEMs Pontibacter chinhatensis LP51, a genome-scale metabolic model of Pontibacter chinhatensis LP51. It holds 3 reactions and 2 genes.
The model file names no subsystems; reactions are grouped by the subsystem or pathway that their identifiers have in BiGG, VMH, KEGG or MetaCyc, so a group may be only a fragment of its pathway.

reaction | equation | compartment | EC | gene rule | PMID
L-2,3,4,5-tetrahydrodipicolinate N2-acetyltransferase | Acetyl-CoA + H2O + 2,3,4,5-Tetrahydrodipicolinate => CoA + N-Acetyl-L-2-amino-6-oxopimelate | cytosol | 2.3.1.89 | WP_092099646.1 | -
E N-acetyl-L,L-diaminopimelate aminotransferase | L-Glutamate + N-Acetyl-L-2-amino-6-oxopimelate <=> 2-Oxoglutarate + N6-Acetyl-LL-2,6-diaminoheptanedioate | cytosol | 2.6.1.- | WP_092100279.1 | -
N-acetyl-L,L-diaminopimelate deacetylase | H2O + N6-Acetyl-LL-2,6-diaminoheptanedioate <=> LL-2,6-Diaminoheptanedioate + Acetate | cytosol | 3.5.1.47 | - | -